Pathway: Cobalamin transport and metabolism - Rhodoferax aquaticus
KEGG pathway rhg04980
Organism: Rhodoferax aquaticus (Prokaryotes > Bacteria > Betaproteobacteria > Rhodoferax)
The steps and any description are KEGG's general ones. This genome's genes are matched to them by orthology.
Class: Organismal Systems > Digestive system

[Interactions and regulation (reference wiring, genes placed by orthology)]
  EXZ61_00350 [MMAB] activates Cob(II)alamin by binding.
  Cobamide coenzyme activates EXZ61_07685 [MUT].
  Cobamide coenzyme binds meaB.
  meaB binds EXZ61_07685 [MUT].

[Genes]
  EXZ61_00350: cob(I)yrinic acid a,c-diamide adenosyltransferase [K00798; EC 2.5.1.17]
  meaB (EXZ61_07695): methylmalonyl Co-A mutase-associated GTPase MeaB [K07588; EC 3.6.5.-]
  EXZ61_07685: methylmalonyl-CoA mutase [K01847; EC 5.4.99.2]
  metH (EXZ61_21185): methionine synthase [K00548; EC 2.1.1.13]
  EXZ61_21200: 5-methyltetrahydrofolate--homocysteine methyltransferase [K00548; EC 2.1.1.13]
